Thiamine metabolism in Thermococcus paralvinellae
Subsystem of KBase model GCF_000517445.1, a genome-scale metabolic model of Thermococcus paralvinellae. It holds 6 reactions and 4 genes.
The model file names no subsystems; reactions are grouped by the subsystem or pathway that their identifiers have in BiGG, VMH, KEGG or MetaCyc, so a group may be only a fragment of its pathway.

1. ATP:4-amino-5-hydroxymethyl-2-methylpyrimidine 5-phosphotransferase, EC 2.7.1.49
   ATP + Toxopyrimidine ⇌ ADP + H+ + 4-Amino-5-phosphomethyl-2-methylpyrimidine  (cytosol)
   Genes: TES1_RS03055

2. ATP:4-amino-2-methyl-5-phosphomethylpyrimidine phosphotransferase, EC 2.7.4.7
   ATP + H+ + 4-Amino-5-phosphomethyl-2-methylpyrimidine ⇌ ADP + 4-Amino-2-methyl-5-diphosphomethylpyrimidine  (cytosol)
   Genes: TES1_RS03055

3. 2-methyl-4-amino-5-hydroxymethylpyrimidine-diphosphate:4-methyl-5-(2-phosphoethyl)-thiazole 2-methyl-4-aminopyridine-5-methenyltransferase, EC 2.5.1.3
   4-Methyl-5--2-phosphoethyl-thiazole + 4-Amino-2-methyl-5-diphosphomethylpyrimidine ⇌ PPi + Thiamine phosphate  (cytosol)
   Genes: TES1_RS03055 or thiE

4. ATP:thiamin-phosphate phosphotransferase, EC 2.7.4.16
   ATP + H+ + Thiamine phosphate ⇌ ADP + TPP  (cytosol)
   Genes: TES1_RS02330

5. ATP:4-methyl-5-(2-hydroxyethyl)-thiazole 2-phosphotransferase, EC 2.7.1.50
   ATP + 4-Methyl-5--2-hydroxyethyl-thiazole ⇌ ADP + H+ + 4-Methyl-5--2-phosphoethyl-thiazole  (cytosol)
   Genes: thiM

6. 1-Deoxy-D-xylulose-5-phosphate pyruvate-lyase (carboxylating), EC 2.2.1.7
   Pyruvate + H+ + Glyceraldehyde3-phosphate → CO2 + 1-deoxy-D-xylulose5-phosphate  (cytosol)